Glycerol degradation via glycerol kinase pathway in Trichoderma gamsii

Class: Polyol metabolism. Proteins placed by automatic annotation (unreviewed entries).

Other members. Genes: TGAM01_v207668 (A0A2P4ZGL7)
